One subsystem of AGORA2 Ochrobactrum intermedium LMG 3301, a genome-scale metabolic model of Ochrobactrum intermedium LMG 3301, version 2.01: 34 reactions and 23 genes.
Reactions are grouped by the subsystem they have in other AGORA2 strains.

1. R07384
   CMP + 2 H+ + Plasmenylethanolamine <-> 1-Alkenyl-2-acylglycerol + CDP-ethanolamine(1-)  (cytoplasm)
   Genes: g.2725.peg.57

2. Ethanolamine ammonia-lyase, EC 4.3.1.7
   Ethanolamine -> Acetaldehyde + Ammonium  (cytoplasm)
   Genes: g.2725.peg.4413

3. Ethanolamine phosphorylase, EC 4.99.1.-
   Ethanolamine + phosphate -> (2-Aminoethyl)phosphonate + Hydrogen peroxide  (cytoplasm)
   Genes: g.2725.peg.1713

4. glucosamine-1-phosphate N-acetyltransferase, EC 2.3.1.157
   Acetyl-CoA + D-Glucosamine 1-phosphate -> N-Acetyl-D-glucosamine 1-phosphate + CoA + H+  (cytoplasm)
   Genes: 641118.3.peg.3304

5. glutamine synthetase (uaaAgld), EC 6.3.1.2
   ATP + Ammonium + Undecaprenyl-diphospho-N-acetylmuramoyl-(N-acetylglucosamine)-L-alanyl-D-glutamyl-L-lysyl-D-alanyl-D-alanine -> ADP + H+ + phosphate + Undecaprenyl-diphospho-N-acetylmuramoyl-(N-acetylglucosamine)-L-alanyl-D-glutaminyl-L-lysyl-D-alanyl-D-alanine  (cytoplasm)
   Genes: g.2725.peg.444

6. Hexadecanoyl(palmitoyl)-glycerol-3-phosphate O-acyltransferase
   Glycerol 3-phosphate + fa6coa,Iso-C16:0 CoA Isohexadecanoyl-CoA <-> 1-hexadecanoyl-sn-glycerol 3-phosphate + CoA  (cytoplasm)
   Genes: g.2725.peg.2183 and g.2725.peg.4048

7. phosphoglucosamine mutase, EC 5.4.2.10
   D-Glucosamine 1-phosphate <-> D-Glucosamine 6-phosphate  (cytoplasm)
   Genes: 641118.3.peg.2084 or 641118.3.peg.2085

8. Stearoyl-glycerol-3-phosphate O-acyltransferase
   Glycerol 3-phosphate + Stearoyl-CoA (n-C18:0CoA) -> 1-octadecanoyl-sn-glycerol 3-phosphate + CoA  (cytoplasm)
   Genes: g.2725.peg.4048 and g.2725.peg.2183

9. Tetradecanoyl-CoA(myristoyl)-glycerol-3-phosphate O-acyltransferase
   Glycerol 3-phosphate + Tetradecanoyl-CoA (n-C14:0CoA) <-> 1-tetradecanoyl-sn-glycerol 3-phosphate + CoA  (cytoplasm)
   Genes: g.2725.peg.4048 and g.2725.peg.2183

10. DTDP-4-Dehydrorhamnose 3, 5-Epimerase, EC 5.1.3.13
   dTDP-4-dehydro-6-deoxy-alpha-D-glucose(2-) -> dTDP-4-dehydro-6-deoxy-L-mannose(2-)  (cytoplasm)
   Genes: g.2725.peg.2907 or g.2725.peg.4255

11. myristoyl-lipoteichoic acid synthesis (n=24), linked, N-acetylglucosamine substituted, EC 2.7.8.-
   Myristoyllipoteichoic acid (n=24), linked, unsubstituted + 24 UDP-N-acetyl-alpha-D-glucosamine(2-) <-> 24 H+ + Myristoyllipoteichoic acid (n=24), linked, N-acetyl-D-glucosamine + 24 UDP  (cytoplasm)
   Genes: g.2725.peg.2488

12. palmitoyl-lipoteichoic acid synthesis (n=24), linked, N-acetylglucosamine substituted, EC 2.7.8.-
   Palmitoyllipoteichoic acid (n=24), linked, unsubstituted + 24 UDP-N-acetyl-alpha-D-glucosamine(2-) <-> 24 H+ + Palmitoyllipoteichoic acid (n=24), linked, N-acetyl-D-glucosamine + 24 UDP  (cytoplasm)
   Genes: g.2725.peg.2488

13. stearoyl-lipoteichoic acid synthesis (n=24), linked, N-acetylglucosamine substituted, EC 2.7.8.-
   Stearoyllipoteichoic acid (n=24), linked, unsubstituted + 24 UDP-N-acetyl-alpha-D-glucosamine(2-) <-> 24 H+ + Stearoyllipoteichoic acid (n=24), linked, N-acetyl-D-glucosamine + 24 UDP  (cytoplasm)
   Genes: g.2725.peg.2488

14. anteisopentadecanoyl-lipoteichoic acid synthesis (n=24), linked, N-acetylglucosamine substituted, EC 2.7.8.-
   Anteisopentadecanoyllipoteichoic acid (n=24), linked, unsubstituted + 24 UDP-N-acetyl-alpha-D-glucosamine(2-) <-> Anteisopentadecanoyllipoteichoic acid (n=24), linked, N-acetyl-D-glucosamine + 24 H+ + 24 UDP  (cytoplasm)
   Genes: g.2725.peg.2488

15. anteisoheptadecanoyl-lipoteichoic acid synthesis (n=24), linked, N-acetylglucosamine substituted, EC 2.7.8.-
   Anteisoheptadecanoyllipoteichoic acid (n=24), linked, unsubstituted + 24 UDP-N-acetyl-alpha-D-glucosamine(2-) <-> Anteisoheptadecanoyllipoteichoic acid (n=24), linked, N-acetyl-D-glucosamine + 24 H+ + 24 UDP  (cytoplasm)
   Genes: g.2725.peg.2488

16. isotetradecanoyl-lipoteichoic acid synthesis (n=24), linked, N-acetylglucosamine substituted, EC 2.7.8.-
   Isotetradecanoyllipoteichoic acid (n=24), linked, unsubstituted + 24 UDP-N-acetyl-alpha-D-glucosamine(2-) <-> 24 H+ + Isotetradecanoyllipoteichoic acid (n=24), linked, N-acetyl-D-glucosamine + 24 UDP  (cytoplasm)
   Genes: g.2725.peg.2488

17. isopentadecanoyl-lipoteichoic acid synthesis (n=24), linked, N-acetylglucosamine substituted, EC 2.7.8.-
   Isopentadecanoyllipoteichoic acid (n=24), linked, unsubstituted + 24 UDP-N-acetyl-alpha-D-glucosamine(2-) <-> 24 H+ + Isopentadecanoyllipoteichoic acid (n=24), linked, N-acetyl-D-glucosamine + 24 UDP  (cytoplasm)
   Genes: g.2725.peg.2488

18. isohexadecanoyl-lipoteichoic acid synthesis (n=24), linked, N-acetylglucosamine substituted, EC 2.7.8.-
   Isohexadecanoyllipoteichoic acid (n=24), linked, unsubstituted + 24 UDP-N-acetyl-alpha-D-glucosamine(2-) <-> 24 H+ + Isohexadecanoyllipoteichoic acid (n=24), linked, N-acetyl-D-glucosamine + 24 UDP  (cytoplasm)
   Genes: g.2725.peg.2488

19. isoheptadecanoyl-lipoteichoic acid synthesis (n=24), linked, N-acetylglucosamine substituted, EC 2.7.8.-
   Isoheptadecanoyllipoteichoic acid (n=24), linked, unsubstituted + 24 UDP-N-acetyl-alpha-D-glucosamine(2-) <-> 24 H+ + Isoheptadecanoyllipoteichoic acid (n=24), linked, N-acetyl-D-glucosamine + 24 UDP  (cytoplasm)
   Genes: g.2725.peg.2488

20. UDP-N-acetylenolpyruvoylglucosamine reductase, EC 1.1.1.158
   H+ + NADPH + UDP-N-acetyl-3-O-(1-carboxyvinyl)-D-glucosamine -> NADP+ + UDP-N-acetylmuramate  (cytoplasm)
   Genes: g.2725.peg.870

21. UDP-N-acetylmuramoyl-L-alanine synthetase, EC 6.3.2.8
   L-alanine + ATP + UDP-N-acetylmuramate -> ADP + H+ + phosphate + UDP-N-acetylmuramoyl-L-alanine  (cytoplasm)
   Genes: g.2725.peg.987

22. UDP-N-acetylmuramoyl-L-alanyl-D-glutamate synthetase, EC 6.3.2.9
   ATP + D-Glutamate + UDP-N-acetylmuramoyl-L-alanine -> ADP + H+ + phosphate + UDP-N-acetylmuramoyl-L-alanyl-D-glutamate  (cytoplasm)
   Genes: g.2725.peg.236

23. UDP-N-acetylmuramoyl-L-alanyl-D-glutamyl-meso-2,6-diaminopimelate synthetase, EC 6.3.2.13
   meso-2,6-Diaminoheptanedioate + ATP + UDP-N-acetylmuramoyl-L-alanyl-D-glutamate -> ADP + H+ + phosphate + UDP-N-acetylmuramoyl-L-alanyl-D-gamma-glutamyl-meso-2,6-diaminopimelate  (cytoplasm)
   Genes: g.2725.peg.113

24. UDP-N-acetylmuramoyl-L-alanyl-D-glutamyl-meso-2,6-diaminopimeloyl-D-alanyl-D-alanine synthetase, EC 6.3.2.15
   D-Alanyl-D-alanine + ATP + UDP-N-acetylmuramoyl-L-alanyl-D-gamma-glutamyl-meso-2,6-diaminopimelate -> ADP + H+ + phosphate + UDP-N-acetylmuramoyl-L-alanyl-D-glutamyl-meso-2,6-diaminopimeloyl-D-alanyl-D-alanine  (cytoplasm)

25. phospho-N-acetylmuramoyl-pentapeptide-transferase (meso-2,6-diaminopimelate), EC 2.7.8.13
   Undecaprenyl phosphate + UDP-N-acetylmuramoyl-L-alanyl-D-glutamyl-meso-2,6-diaminopimeloyl-D-alanyl-D-alanine -> Undecaprenyl-diphospho-N-acetylmuramoyl-L-alanyl-D-glutamyl-meso-2,6-diaminopimeloyl-D-alanyl-D-alanine + UMP  (cytoplasm)
   Genes: g.2725.peg.57

26. UDP-N-acetylglucosamine-N-acetylmuramyl-(pentapeptide)pyrophosphoryl-undecaprenol N-acetylglucosamine transferase, EC 2.4.1.227
   UDP-N-acetyl-alpha-D-glucosamine(2-) + Undecaprenyl-diphospho-N-acetylmuramoyl-L-alanyl-D-glutamyl-meso-2,6-diaminopimeloyl-D-alanyl-D-alanine -> H+ + Undecaprenyl-diphospho-N-acetylmuramoyl-(N-acetylglucosamine)-L-ala-D-glu-meso-2,6-diaminopimeloyl-D-ala-D-ala + UDP  (cytoplasm)
   Genes: g.2725.peg.365

27. glutamine synthetase (uaagmda), EC 6.3.1.2
   ATP + Ammonium + Undecaprenyl-diphospho-N-acetylmuramoyl-(N-acetylglucosamine)-L-ala-D-glu-meso-2,6-diaminopimeloyl-D-ala-D-ala -> ADP + H+ + phosphate + Undecaprenyl-diphospho-N-acetylmuramoyl-(N-acetylglucosamine)-L-alanyl-D-glutaminyl-meso-2,6-diaminopimeloyl-D-alanyl-D-alanine  (cytoplasm)
   Genes: g.2725.peg.444

28. Peptidoglycan subunit synthesis
   Peptidoglycan polymer (n-1 subunits) + H+ + Undecaprenyl-diphospho-N-acetylmuramoyl-(N-acetylglucosamine)-L-ala-D-glu-meso-2,6-diaminopimeloyl-D-ala-D-ala -> Peptidoglycan polymer (n subunits) + CO2 + Undecaprenyl diphosphate  (cytoplasm)
   Genes: g.2725.peg.77 or g.2725.peg.2400 or g.2725.peg.53 or g.2725.peg.4278

29. undecaprenyl-diphosphatase, EC 3.6.1.27
   H2O + Undecaprenyl diphosphate -> H+ + phosphate + Undecaprenyl phosphate  (cytoplasm)
   Genes: g.2725.peg.1765

30. UDP-N-acetylglucosamine:undecaprenylphosphate N-acetylglucosamine -1-phosphate transferase, EC 2.7.8.33
   UDP-N-acetyl-alpha-D-glucosamine(2-) + Undecaprenyl phosphate -> UMP + Undecaprenyl diphospho N-acetyl-glucosamine  (cytoplasm)
   Genes: g.2725.peg.2488

31. phospho-N-acetylmuramoyl-pentapeptide-transferase (gamma-glutamate), EC 2.7.8.13
   UDP-N-acetylmuramoyl-L-alanyl-gamma-D-glutamyl-L-lysyl-D-alanyl-D-alanine + Undecaprenyl phosphate -> Undecaprenyl-diphospho-N-acetylmuramoyl-L-alanyl-gamma-D-glutamyl-L-lysyl-D-alanyl-D-alanine + UMP  (cytoplasm)
   Genes: g.2725.peg.57

32. UDP-N-acetylglucosamine-N-acetylmuramyl-(pentapeptide)pyrophosphoryl-undecaprenol N-acetylglucosamine transferase, EC 2.4.1.227
   Undecaprenyl-diphospho-N-acetylmuramoyl-L-alanyl-gamma-D-glutamyl-L-lysyl-D-alanyl-D-alanine + UDP-N-acetyl-alpha-D-glucosamine(2-) -> H+ + Undecaprenyl-diphospho-N-acetylmuramoyl-(N-acetylglucosamine)-L-alanyl-gamma-D-glutamyl-L-lysyl-D-alanyl-D-alanine + UDP  (cytoplasm)
   Genes: g.2725.peg.365

33. glutamine synthetase (uaaGgla), EC 6.3.1.2
   ATP + Ammonium + Undecaprenyl-diphospho-N-acetylmuramoyl-(N-acetylglucosamine)-L-alanyl-gamma-D-glutamyl-L-lysyl-D-alanyl-D-alanine -> ADP + H+ + phosphate + Undecaprenyl-diphospho-N-acetylmuramoyl-(N-acetylglucosamine)-L-alanyl-D-isoglutaminyl-L-lysyl-D-alanyl-D-alanine  (cytoplasm)
   Genes: g.2725.peg.444

34. Undecaprenyl diphosphate synthase, EC 2.5.1.31
   Farnesyl diphosphate + 8 Isopentenyl diphosphate -> 8 Diphosphate + Undecaprenyl diphosphate  (cytoplasm)
   Genes: g.2725.peg.776

Genes: g.2725.peg.2488, g.2725.peg.57, g.2725.peg.4413, g.2725.peg.1713, 641118.3.peg.3304, g.2725.peg.444, g.2725.peg.2183, g.2725.peg.4048, g.2725.peg.77, g.2725.peg.2400, g.2725.peg.53, g.2725.peg.4278, 641118.3.peg.2084, 641118.3.peg.2085, g.2725.peg.2907, g.2725.peg.4255, g.2725.peg.113, g.2725.peg.365, g.2725.peg.236, g.2725.peg.987, g.2725.peg.870, g.2725.peg.1765, g.2725.peg.776

Subsystem: Cell wall biosynthesis